Organism: Homo sapiens
Evidence: text mining, prediction, high-throughput screens or automatic expansion of pathway diagrams; not curated as such by hand

Text-mined or predicted regulation:
E2F3 (Transcription factor E2F3) induces transcription of [this gene product] [ExTRI; PMID 24287699]
TFAP2A (Transcription factor AP-2-alpha) induces transcription of [this gene product] [ExTRI; PMID 17726260]
TFAP2E (Transcription factor AP-2-epsilon) induces transcription of [this gene product] [ExTRI; PMID 16684505]
Transcription factors without a cited paper, each regulates transcription of [this gene product]: CEBPA, EGR1, FOXA1, FOXP1, GATA2, GATA3, HNF4A, MITF, PRDM14, STAT1, TFAP2C [PAZAR, DoRothEA confidence D]; CTCF [HOCOMOCO, JASPAR, PAZAR, DoRothEA confidence C]

Target: ITGA10
Identifier: O75578
Protein name: Integrin alpha-10